Organism: Canis lupus familiaris. Proteins placed by automatic annotation (unreviewed entries).

Member: cholesterol monooxygenase (side-chain-cleaving) (EC 1.14.15.6). Genes: CYP11A1 (A0A8I3Q5Q4)
  6 reduced [adrenodoxin] + cholesterol + 3 O2 + 6 H(+) = 4-methylpentanal + pregnenolone + 6 oxidized [adrenodoxin] + 4 H2O [RHEA:35739]
  (20R,22R)-20,22-dihydroxycholesterol + 2 reduced [adrenodoxin] + O2 + 2 H(+) = 4-methylpentanal + pregnenolone + 2 oxidized [adrenodoxin] + 2 H2O [RHEA:34343]
  2 reduced [adrenodoxin] + cholesterol + O2 + 2 H(+) = (22R)-hydroxycholesterol + 2 oxidized [adrenodoxin] + H2O [RHEA:34335]

Pathway: C21-steroid hormone metabolism (lipid metabolism) in Canis lupus familiaris.
